Protein translocation > nucleus > nucleocytoplasmic transport > nuclear pore complex (NPC) > inner ring > scaffold nucleoporin (NUP205)
Triticum turgidum, MapMan bin assignment (PLAZA 5.0)

Identifier: 23.5.1.1.2.1
Parent bin: Protein translocation > nucleus > nucleocytoplasmic transport > nuclear pore complex (NPC) > inner ring

Genes assigned to this bin (2):
- TRITD6Av1G076030
- TRITD6Bv1G086170
